MapMan bin: Protein homeostasis > ubiquitin-proteasome system > ubiquitin-fold protein conjugation > ubiquitin conjugation (ubiquitylation) > ubiquitin-ligase E3 activities > RING-domain E3 ligase activities > RING-H2-class ligase activities > ubiquitin protein ligase (BRIZ)
Species: Spirodela polyrhiza
Database: MapMan bin assignment (MapMan store resource 545)
Identifier: 19.2.2.1.4.3.3.4
Parent bin: Protein homeostasis > ubiquitin-proteasome system > ubiquitin-fold protein conjugation > ubiquitin conjugation (ubiquitylation) > ubiquitin-ligase E3 activities > RING-domain E3 ligase activities > RING-H2-class ligase activities

Genes assigned to this bin (2):
- spipo31g0003500
- spipo5g0013400
